Organism: Corynebacterium camporealensis. Proteins placed by automatic annotation (unreviewed entries).

Sub-pathway: glycine from L-serine
Step 1 of 1: glycine hydroxymethyltransferase (EC 2.1.2.1). Genes: glyA (UL81_04295, A0A0F6QVG4)
  (6R)-5,10-methylene-5,6,7,8-tetrahydrofolate + glycine + H2O = (6S)-5,6,7,8-tetrahydrofolate + L-serine [RHEA:15481]

Pathway: glycine biosynthesis (amino-acid biosynthesis) in Corynebacterium camporealensis.
